Pathway: Inositol phosphate metabolism - Methylobacterium durans
KEGG pathway mets00562
Organism: Methylobacterium durans (Prokaryotes > Bacteria > Alphaproteobacteria > Methylobacterium)
Projected from a reference pathway through KEGG orthologs, so not all of it need apply to this organism.
Class: Metabolism > Carbohydrate metabolism

Reactions
* 1D-myo-Inositol 3-phosphate => myo-Inositol. 1D-myo-Inositol 3-phosphate + H2O <=> myo-Inositol + Orthophosphate (R01187, EC 3.1.3.25). Catalysed by myo-inositol-1(or 4)-monophosphatase: DK389_15220, DK389_18505.
* Inositol 1-phosphate => myo-Inositol. Inositol 1-phosphate + H2O <=> myo-Inositol + Orthophosphate (R01185, EC 3.1.3.25). Catalysed by myo-inositol-1(or 4)-monophosphatase: DK389_15220, DK389_18505.
* Glycerone phosphate => D-Glyceraldehyde 3-phosphate. D-Glyceraldehyde 3-phosphate <=> Glycerone phosphate (R01015, EC 5.3.1.1). Catalysed by triosephosphate isomerase (TIM): DK389_16785.
* myo-Inositol 4-phosphate => myo-Inositol. myo-Inositol 4-phosphate + H2O <=> myo-Inositol + Orthophosphate (R01186, EC 3.1.3.25). Catalysed by myo-inositol-1(or 4)-monophosphatase: DK389_15220, DK389_18505.
* D-Glucose 6-phosphate <=> 1D-myo-Inositol 3-phosphate (R07324, EC 5.5.1.4). Catalysed by myo-inositol-1-phosphate synthase: DK389_00055, DK389_31765.
